MapMan bin: Photosynthesis > photophosphorylation > photosystem II > PS-II complex > reaction center complex > component D2/PsbD
Species: Solanum lycopersicum
Database: MapMan bin assignment (PLAZA 5.0)
Identifier: 1.1.1.2.1.2
Parent bin: Photosynthesis > photophosphorylation > photosystem II > PS-II complex > reaction center complex

Genes assigned to this bin (3):
- Solyc00g500054.1
- Solyc00g500136.1
- Solyc00g500206.1
